Amino Acid Metabolism in Sulfitobacter donghicola DSW 25 KCTC 12864 JCM 14565
Subsystem of EMBL GEMs Sulfitobacter donghicola DSW 25 KCTC 12864 JCM 14565, a genome-scale metabolic model of Sulfitobacter donghicola DSW 25 KCTC 12864 JCM 14565. It holds 3 reactions and 3 genes.
The model file names no subsystems; reactions are grouped by the subsystem or pathway that their identifiers have in BiGG, VMH, KEGG or MetaCyc, so a group may be only a fragment of its pathway.

reaction | equation | compartment | EC | gene rule | PMID
ALAD_L: L-alanine dehydrogenase | L-Alanine + H2O + NAD+ → H+ + NADH + Ammonium + Pyruvate | cytosol | 1.4.1.1 | WP_025059319.1 | -
ORNTAC: Ornithine transacetylase | N2-Acetyl-L-ornithine + L-Glutamate ⇌ N-Acetyl-L-glutamate + Ornithine | cytosol | 2.3.1.35 | WP_025059072.1 or WP_025060453.1 | -
STPT1: Phosphoserine:homoserine phosphotransferase | L-Homoserine + O-Phospho-L-serine → O-Phospho-L-homoserine + L-Serine | cytosol | - | - | -